A KEGG organism pathway
Organism: Galbibacter sp. BG1 (Prokaryotes > Bacteria > Bacteroidota > Galbibacter)
Projected from a reference pathway through KEGG orthologs, so not all of it need apply to this organism.

[Reactions]
* D-Glucose 1-phosphate => dTDP-glucose. dTTP + D-Glucose 1-phosphate <=> Diphosphate + dTDP-glucose (R02328, EC 2.7.7.24). Catalysed by glucose-1-phosphate thymidylyltransferase: HX109_06165, rfbA (HX109_10270).
* dTDP-glucose => dTDP-4-oxo-6-deoxy-D-glucose. dTDP-glucose <=> dTDP-4-oxo-6-deoxy-D-glucose + H2O (R06513, EC 4.2.1.46). Catalysed by dTDP-glucose 4,6-dehydratase: HX109_02035, rfbB (HX109_10255).

[Compounds on the reference map, across all species]
D-Glucose 1-phosphate; dTDP-glucose; dTDP-4-amino-4,6-dideoxy-D-glucose; Acarbose; dTDP-4-oxo-6-deoxy-D-glucose; Validamycin A; 2-epi-5-epi-Valiolone; 2-epi-5-epi-Valiolone 7-phosphate; 5-epi-Valiolone 7-phosphate; 5-epi-Valiolone; 2-Keto-5-epi-valiolone; Valienone; Valienone 7-phosphate; Salbostatin; Cetoniacytone A; Validoxylamine A; alpha-D-Sedoheptulopyranose 7-phosphate; Acarbose 7IV-phosphate; 5-epi-Valiolol 7-phosphate; 1-epi-Valienol 7-phosphate; 1,7-Diphospho-1-epi-valienol; NDP-1-epi-valienol 7-phosphate; dTDP-acarviose-7-phosphate; 1-epi-Valienol 1-phosphate; NDP-1-epi-valienol; Salbostatin 6'-phosphate; Validamine 7-phosphate; Validone 7-phosphate; Validoxylamine A 7'-phosphate; 2-Amino-5-epi-valiolone; 2-Aminovalienone; Cetoniacytone B; Validamycin B; Valienol 1-phosphate; GDP-valienol; Valienol 7-phosphate

The pathway described above: Acarbose and validamycin biosynthesis - Galbibacter sp. BG1
KEGG pathway gaa00525
Class: Metabolism > Biosynthesis of other secondary metabolites

[Related pathways]
* Pentose phosphate pathway; Amino sugar and nucleotide sugar metabolism
